RNA degradation - Parasedimentitalea psychrophila
KEGG pathway ppso03018
Organism: Parasedimentitalea psychrophila (Prokaryotes > Bacteria > Alphaproteobacteria > Parasedimentitalea)
The steps and any description are KEGG's general ones. This genome's genes are matched to them by orthology.
Class: Genetic Information Processing > Folding, sorting and degradation

The correct processing, quality control and turnover of cellular RNA molecules are critical to many aspects in the expression of genetic information. In eukaryotes, two major pathways of mRNA decay exist and both pathways are initiated by poly(A) shortening of the mRNA. In the 5' to 3' pathway, this is followed by decapping which then permits the 5' to 3' exonucleolytic degradation of transcripts. In the 3' to 5' pathway, the exosome, a large multisubunit complex, plays a key role. The exosome exists in archaeal cells, too. In bacteria, endoribonuclease E, a key enzyme involved in RNA decay and processing, organizes a protein complex called degradosome. RNase E or R interacts with the phosphate-dependent exoribonuclease polynucleotide phosphorylase, DEAD-box helicases, and additional factors in the RNA-degrading complex.

Genes:
- QPJ95_00255: ribonuclease J [K12574; EC 3.1.-.-]
- QPJ95_00635: DEAD/DEAH box helicase [K05592; EC 5.6.2.7]
- recQ (QPJ95_06995): DNA helicase RecQ [K03654; EC 5.6.2.4]
- rnr (QPJ95_07350): ribonuclease R [K12573; EC 3.1.13.1]
- rho (QPJ95_07855): transcription termination factor Rho [K03628]
- QPJ95_07990: CCA tRNA nucleotidyltransferase [K00970; EC 2.7.7.19]
- dnaK (QPJ95_08145): molecular chaperone DnaK [K04043]
- pnp (QPJ95_08925): polyribonucleotide nucleotidyltransferase [K00962; EC 2.7.7.8]
- QPJ95_09535: RNA pyrophosphohydrolase [K08311; EC 3.6.1.-]
- ppk2 (QPJ95_09825): polyphosphate kinase 2 [K22468; EC 2.7.4.34]
- groL (QPJ95_12135): chaperonin GroEL [K04077; EC 5.6.1.7]
- QPJ95_16345: Rne/Rng family ribonuclease [K08300; EC 3.1.26.12]
- ppk2 (QPJ95_19260): polyphosphate kinase 2 [K22468; EC 2.7.4.34]
- eno (QPJ95_19930): phosphopyruvate hydratase [K01689; EC 4.2.1.11]
- hfq (QPJ95_20625): RNA chaperone Hfq [K03666]
- eno (QPJ95_22470): phosphopyruvate hydratase [K01689; EC 4.2.1.11]
- QPJ95_22490: DEAD/DEAH box helicase [K11927; EC 5.6.2.7]
